Dimethylallyl diphosphate biosynthesis in Polynucleobacter meluiroseus

Class: Isoprenoid biosynthesis. Proteins placed by automatic annotation (unreviewed entries).

Sub-pathway: dimethylallyl diphosphate from (2E)-4-hydroxy-3-methylbutenyl diphosphate
Step 1 of 1: 4-hydroxy-3-methylbut-2-enyl diphosphate reductase (EC 1.17.7.4). Genes: ispH (SAMN06295945_0325, A0A240E0L2)
  isopentenyl diphosphate + 2 oxidized [2Fe-2S]-[ferredoxin] + H2O = (2E)-4-hydroxy-3-methylbut-2-enyl diphosphate + 2 reduced [2Fe-2S]-[ferredoxin] + 2 H(+) [RHEA:24488]
  dimethylallyl diphosphate + 2 oxidized [2Fe-2S]-[ferredoxin] + H2O = (2E)-4-hydroxy-3-methylbut-2-enyl diphosphate + 2 reduced [2Fe-2S]-[ferredoxin] + 2 H(+) [RHEA:24825]
